Organism: Citrus clementina
Source: MapMan bin assignment (PLAZA 5.0)

Genes assigned to this bin (1):
- LOC18052969 (ribulose-phosphate 3-epimerase, cytoplasmic isoform)

MapMan bin: Carbohydrate metabolism > oxidative pentose phosphate pathway > non-oxidative phase > ribulose-phosphate 3-epimerase
Identifier: 3.9.2.2
Parent bin: Carbohydrate metabolism > oxidative pentose phosphate pathway > non-oxidative phase
